A KEGG organism pathway
Organism: Chroicocephalus ridibundus (black-headed gull) (Eukaryotes > Animals > Birds > other Neoaves)
The steps and any description are KEGG's general ones. This genome's genes are matched to them by orthology.
Only part of this genome's gene assignments is listed here.

[Reaction sequence 1]
Step 1: trans,trans-Farnesyl diphosphate => Presqualene diphosphate. 2 trans,trans-Farnesyl diphosphate <=> Diphosphate + Presqualene diphosphate (R00702, EC 2.5.1.21). Catalysed by farnesyl-diphosphate farnesyltransferase: FDFT1 (134513650).
Step 2: Presqualene diphosphate => Squalene. Presqualene diphosphate + NADPH + H+ <=> Diphosphate + Squalene + NADP+ (R02872, EC 2.5.1.21). Catalysed by farnesyl-diphosphate farnesyltransferase: FDFT1.
Step 3: Squalene => (S)-2,3-Epoxysqualene. Squalene + Oxygen + [Reduced NADPH---hemoprotein reductase] <=> (S)-2,3-Epoxysqualene + [Oxidized NADPH---hemoprotein reductase] + H2O (R02874, EC 1.14.14.17). Catalysed by squalene monooxygenase: SQLE (134512249).
Step 4: (S)-2,3-Epoxysqualene <=> Lanosterol (R03199, EC 5.4.99.7). Catalysed by lanosterol synthase: LSS (134518595).
Step 5: Lanosterol => 4,4-Dimethyl-5alpha-cholesta-8,14,24-trien-3beta-ol. Lanosterol + 3 [Reduced NADPH---hemoprotein reductase] + 3 Oxygen <=> 4,4-Dimethyl-5alpha-cholesta-8,14,24-trien-3beta-ol + Formate + 3 [Oxidized NADPH---hemoprotein reductase] + 4 H2O (R05640, EC 1.14.14.154). Catalysed by sterol 14alpha-demethylase: 134511208.
Step 6: 4,4-Dimethyl-5alpha-cholesta-8,14,24-trien-3beta-ol => 14-Demethyllanosterol. 14-Demethyllanosterol + NADP+ <=> 4,4-Dimethyl-5alpha-cholesta-8,14,24-trien-3beta-ol + NADPH + H+ (R05639, EC 1.3.1.70). Catalysed by Delta14-sterol reductase (lamin-B receptor): LBR (134512651).
Step 7: 14-Demethyllanosterol => 4alpha-Methylzymosterol-4-carboxylate. 14-Demethyllanosterol + 6 Ferrocytochrome b5 + 3 Oxygen + 6 H+ <=> 4alpha-Methylzymosterol-4-carboxylate + 6 Ferricytochrome b5 + 4 H2O (R07509, EC 1.14.18.9). Catalysed by methylsterol monooxygenase: MSMO1 (134516538).
Step 8: 4alpha-Methylzymosterol-4-carboxylate => 3-Keto-4-methylzymosterol. 4alpha-Methylzymosterol-4-carboxylate + NADP+ <=> 3-Keto-4-methylzymosterol + NADPH + H+ + CO2 (R07494, EC 1.1.1.170). Catalysed by sterol-4alpha-carboxylate 3-dehydrogenase (decarboxylating): NSDHL (134520488).
Step 9: 3-Keto-4-methylzymosterol => 4alpha-Methylzymosterol. 3-Keto-4-methylzymosterol + NADPH + H+ <=> 4alpha-Methylzymosterol + NADP+ (R07495, EC 1.1.1.270). Catalysed by 17beta-estradiol 17-dehydrogenase / 3beta-hydroxysteroid 3-dehydrogenase: HSD17B7 (134520051).
Step 10: 4alpha-Methylzymosterol => 4alpha-Carboxy-5alpha-cholesta-8,24-dien-3beta-ol. 4alpha-Methylzymosterol + 6 Ferrocytochrome b5 + 3 Oxygen + 6 H+ <=> 4alpha-Carboxy-5alpha-cholesta-8,24-dien-3beta-ol + 6 Ferricytochrome b5 + 4 H2O (R12403, EC 1.14.18.9). Catalysed by methylsterol monooxygenase: MSMO1.
Step 11: 4alpha-Carboxy-5alpha-cholesta-8,24-dien-3beta-ol => Zymosterone. 4alpha-Carboxy-5alpha-cholesta-8,24-dien-3beta-ol + NADP+ <=> Zymosterone + NADPH + H+ + CO2 (R12404, EC 1.1.1.170). Catalysed by sterol-4alpha-carboxylate 3-dehydrogenase (decarboxylating): NSDHL.
Step 12: Zymosterone => Zymosterol. Zymosterone + NADPH + H+ <=> Zymosterol + NADP+ (R12405, EC 1.1.1.270). Catalysed by 17beta-estradiol 17-dehydrogenase / 3beta-hydroxysteroid 3-dehydrogenase: HSD17B7.
Step 13: Zymosterol <=> 5alpha-Cholest-8-en-3beta-ol. Zymosterol + NADPH + H+ <=> 5alpha-Cholest-8-en-3beta-ol + NADP+ (R07498, EC 1.3.1.72). Catalysed by Delta24-sterol reductase: DHCR24 (134519625).
Step 14: 5alpha-Cholest-8-en-3beta-ol => Lathosterol. Lathosterol <=> 5alpha-Cholest-8-en-3beta-ol (R03353, EC 5.3.3.5). Catalysed by cholestenol Delta-isomerase: EBP (134509483).
Step 15: Lathosterol => 7-Dehydrocholesterol. Lathosterol + 2 Ferrocytochrome b5 + Oxygen + 2 H+ <=> 7-Dehydrocholesterol + 2 Ferricytochrome b5 + 2 H2O (R07215, EC 1.14.19.20). Catalysed by Delta7-sterol 5-desaturase: SC5D (134524920).
Step 16: 7-Dehydrocholesterol => Cholesterol. Cholesterol + NAD+ <=> 7-Dehydrocholesterol + NADH + H+ (R01451, EC 1.3.1.21). Catalysed by 7-dehydrocholesterol reductase: DHCR7 (134515183). Alternatively: Cholesterol + NADP+ <=> 7-Dehydrocholesterol + NADPH + H+ (R01456, EC 1.3.1.21). Catalysed by 7-dehydrocholesterol reductase: DHCR7.

[Further reactions]
* Obtusifoliol => 4alpha-Methyl-5alpha-ergosta-8,14,24(28)-trien-3beta-ol. Obtusifoliol + 3 [Reduced NADPH---hemoprotein reductase] + 3 Oxygen <=> 4alpha-Methyl-5alpha-ergosta-8,14,24(28)-trien-3beta-ol + Formate + 3 [Oxidized NADPH---hemoprotein reductase] + 4 H2O (R05731, EC 1.14.14.154). Catalysed by sterol 14alpha-demethylase: 134511208.
* 4alpha-Methylfecosterol <=> 24-Methylenelophenol (R07484, EC 5.3.3.5). Catalysed by cholestenol Delta-isomerase: EBP.
* Delta7-Avenasterol => 5-Dehydroavenasterol. Delta7-Avenasterol + 2 Ferrocytochrome b5 + Oxygen + 2 H+ <=> 5-Dehydroavenasterol + 2 Ferricytochrome b5 + 2 H2O (R07486, EC 1.14.19.20). Catalysed by Delta7-sterol 5-desaturase: SC5D.
* 5-Dehydroavenasterol <=> Isofucosterol (R07487, EC 1.3.1.21). Catalysed by 7-dehydrocholesterol reductase: DHCR7.
* Isofucosterol => beta-Sitosterol. Isofucosterol + NADPH + H+ <=> beta-Sitosterol + NADP+ (R07488, EC 1.3.1.-). Catalysed by Delta24-sterol reductase: DHCR24.
* Episterol => 5-Dehydroepisterol. Episterol + 2 Ferrocytochrome b5 + Oxygen + 2 H+ <=> 5-Dehydroepisterol + 2 Ferricytochrome b5 + 2 H2O (R07491, EC 1.14.19.20). Catalysed by Delta7-sterol 5-desaturase: SC5D.
* 5-Dehydroepisterol <=> 24-Methylenecholesterol (R07492, EC 1.3.1.21). Catalysed by 7-dehydrocholesterol reductase: DHCR7.
* 24-Methylenecholesterol => Campesterol. 24-Methylenecholesterol + NADPH + H+ <=> Campesterol + NADP+ (R07493, EC 1.3.1.-). Catalysed by Delta24-sterol reductase: DHCR24.
* Vitamin D3 => Calcidiol. Calcidiol + [Oxidized NADPH---hemoprotein reductase] + H2O <=> Vitamin D3 + [Reduced NADPH---hemoprotein reductase] + Oxygen (R03611, EC 1.14.14.24). Catalysed by vitamin D 25-hydroxylase: 134515206.
* Episterol => 5,7,24(28)-Ergostatrienol. Episterol + 2 Ferrocytochrome b5 + Oxygen + 2 H+ <=> 5,7,24(28)-Ergostatrienol + 2 Ferricytochrome b5 + 2 H2O (R07505). Catalysed by Delta7-sterol 5-desaturase: SC5D.
* 24-Methylenecholesterol => 24-epi-Campesterol. 24-Methylenecholesterol + NADPH + H+ <=> 24-epi-Campesterol + NADP+ (R11096, EC 1.3.1.-). Catalysed by Delta24-sterol reductase: DHCR24.
* Lanosterol <=> 24,25-Dihydrolanosterol. Lanosterol + NADPH + H+ <=> 24,25-Dihydrolanosterol + NADP+ (R03689, EC 1.3.1.72). Catalysed by Delta24-sterol reductase: DHCR24.
* Lanosterol => 4,4-Dimethyl-5alpha-cholesta-8,14,24-trien-3beta-ol. Lanosterol + 6 Reduced ferredoxin + 6 H+ + 3 Oxygen <=> 4,4-Dimethyl-5alpha-cholesta-8,14,24-trien-3beta-ol + Formate + 6 Oxidized ferredoxin + 4 H2O (R12323, EC 1.14.15.36). Catalysed by sterol 14alpha-demethylase: 134511208.
* 14-Demethyllanosterol <=> 4,4-Dimethyl-5alpha-cholesta-8-en-3beta-ol. 14-Demethyllanosterol + NADPH + H+ <=> 4,4-Dimethyl-5alpha-cholesta-8-en-3beta-ol + NADP+ (R07499, EC 1.3.1.72). Catalysed by Delta24-sterol reductase: DHCR24.
* Zymosterol <=> 5alpha-Cholesta-7,24-dien-3beta-ol (R04804, EC 5.3.3.5). Catalysed by cholestenol Delta-isomerase: EBP.
* 7-Dehydrodesmosterol <=> 7-Dehydrocholesterol. 7-Dehydrodesmosterol + NADPH + H+ <=> 7-Dehydrocholesterol + NADP+ (R07507, EC 1.3.1.72). Catalysed by Delta24-sterol reductase: DHCR24.
* Lathosterol <=> 5alpha-Cholesta-7,24-dien-3beta-ol. Lathosterol + NADP+ <=> 5alpha-Cholesta-7,24-dien-3beta-ol + NADPH + H+ (R05703, EC 1.3.1.72). Catalysed by Delta24-sterol reductase: DHCR24.
* Cholesterol <=> Desmosterol. Cholesterol + NADP+ <=> Desmosterol + H+ + NADPH (R01457, EC 1.3.1.72). Catalysed by Delta24-sterol reductase: DHCR24.
* Calcidiol => Secalciferol. Calcidiol + 2 Reduced adrenal ferredoxin + 2 H+ + Oxygen <=> Secalciferol + 2 Oxidized adrenal ferredoxin + H2O (R09516, EC 1.14.15.16). Catalysed by vitamin D3 24-hydroxylase: 134522631.
* Calcitriol => Calcitetrol. Calcitriol + 2 Reduced adrenal ferredoxin + 2 H+ + Oxygen <=> Calcitetrol + 2 Oxidized adrenal ferredoxin + H2O (R09515, EC 1.14.15.16). Catalysed by vitamin D3 24-hydroxylase: 134522631.

Name of this pathway: Steroid biosynthesis - Chroicocephalus ridibundus (black-headed gull)
KEGG pathway crid00100
Class: Metabolism > Lipid metabolism

[Modules complete in this genome]
* Cholesterol biosynthesis, FPP => cholesterol (M00101)
